MapMan bin: Protein modification > phosphorylation > CAMK protein kinase superfamily > protein kinase (PEPRK)
Species: Brassica napus
Database: MapMan bin assignment (PLAZA 5.0)
Identifier: 18.4.5.6
Parent bin: Protein modification > phosphorylation > CAMK protein kinase superfamily

Genes assigned to this bin (11):
- A06p09000
- A08p03580
- A08p32690
- A08p32760
- A09p63680
- A09p63760
- C05p10600
- C08p15520
- C08p15590
- C08p47170
- C08p47260
